EMBL GEMs Nocardioides terrae CGMCC 1 7056: genome-scale metabolic model of Nocardioides terrae CGMCC 1 7056
Built automatically with CarveMe from the RefSeq genome (Machado et al. 2018, PMID 30192979).

The model has 1445 reactions, 1036 metabolites and 793 genes. Metabolites by compartment: cytosol 740, extracellular space 156, periplasm 140.
The model file names no subsystems; reactions are grouped by the subsystem or pathway that their identifiers have in BiGG, VMH, KEGG or MetaCyc, so a group may be only a fragment of its pathway.

Subsystems (reactions, genes):
- Exchange and demand reactions: 155, 0
- Cell Envelope Biosynthesis: 116, 42
- Alternate Carbon Metabolism: 94, 86
- Cofactor and Prosthetic Group Biosynthesis: 92, 90
- Nucleotide Salvage Pathway: 89, 59
- Transport, Inner Membrane: 85, 52
- Transport: 76, 58
- Glycerophospholipid metabolism: 58, 16
- Membrane Lipid Metabolism: 51, 27
- Transport, Outer Membrane Porin: 47, 1
- Transport, extracellular: 36, 13
- Arginine and proline metabolism: 23, 24
- Oxidative Phosphorylation: 22, 34
- Glycolysis / Gluconeogenesis: 21, 33
- Tyrosine, Tryptophan, and Phenylalanine Metabolism: 21, 21
- Inorganic Ion Transport and Metabolism: 21, 13
- Purine and Pyrimidine Biosynthesis: 20, 22
- Methionine Metabolism: 20, 14
- Reactions with no subsystem: 20, 9
- Transport, Outer Membrane: 18, 1
- Valine, leucine, and isoleucine metabolism: 18, 18
- Histidine metabolism: 16, 18
- Aromatic Compound degradation: 13, 6
- Threonine and Lysine Metabolism: 13, 18
- Murein Recycling: 12, 10
- Citric Acid Cycle: 11, 14
- Pentose phosphate pathway: 11, 12
- Folate Metabolism: 10, 11
- Cysteine Metabolism: 9, 17
- Carbohydrates and related molecules: 9, 5
- Glycine and Serine Metabolism: 9, 11
- Amino acids and related molecules: 8, 5
- Pyruvate metabolism: 8, 9
- Fatty Acid Metabolism: 8, 6
- Murein Biosynthesis: 8, 6
- Aromatic Compounds Degradation, B Ketoadipate pathway: 7, 11
- Nitrogen metabolism: 6, 8
- Lysine metabolism: 6, 5
- Tyrosine metabolism: 5, 4
- 4 hydroxyphenylacetate catabolism: 5, 1
- Lipids: 5, 4
- TCA cycle: 5, 5
- Alanine and Aspartate Metabolism: 5, 7
- Redox Metabolism: 5, 7
- Polyprenyl Metabolism: 5, 2
- Anaplerotic Reactions: 5, 6
- Amino Acid Metabolism: 4, 7
- Methylglyoxal Metabolism: 4, 4
- Valine, leucine and isoleucine degradation: 4, 2
- Xylan Metabolism: 4, 1
- Glutamate metabolism: 4, 6
- Lipopolysaccharide Biosynthesis / Recycling: 4, 0
- Fatty Acid Degradation: 3, 6
- Riboflavin metabolism: 3, 4
- Vitamins and Cofactor Biosynthesis: 3, 3
- Propanoate metabolism: 3, 8
- Nucleotide Metabolism: 3, 3
- Starch and sucrose metabolism: 3, 3
- Aromatic Compounds Degradation, Toluene Pathway: 3, 2
- Pyrimidine metabolism: 3, 3
- Fatty acid activation: 3, 5
- Galactose metabolism: 3, 1
- Glycine, serine, alanine, and threonine metabolism: 3, 4
- Sulfur metabolism: 3, 2
- Glycolysis: 2, 2
- PHAs Metabolism: 2, 1
- Nucleotides: 2, 3
- Purine synthesis: 2, 1
- Glycerolipid metabolism: 2, 3
- 1 2 Propanediol Catabolism: 2, 1
- Butanoate metabolism: 2, 1
- Secondary transporters: 2, 0
- Central Metabolism: 2, 6
- Putative Transporters: 2, 0
- Glucan Metabolism: 2, 1
- Glyoxylate and dicarboxylate metabolism: 2, 3
- Glyoxylate Metabolism: 2, 1
- Sugar Metabolism: 2, 2
- Membrane bioenergetics: 2, 1
- NAD Metabolism: 2, 1
- Biomass and maintenance functions: 2, 3
- Gluconeogenesis: 2, 3
- Respiration: 2, 2
- Cofactor Metabolism: 2, 2
- Benzoate degradation: 1, 1
- Aminosugars metabolism: 1, 1
- Carbohydrate Metabolism: 1, 0
- IMP Biosynthesis: 1, 3
- Stickland Reaction: 1, 0
- Ubiquinone Biosynthesis: 1, 1
- beta-Alanine metabolism: 1, 0
- Cellulose Metabolism: 1, 0
- Alternate Carbon and Nitrogen source, Amines and Polyamines Metabolism: 1, 1
- UTP/CTP de novo Synthesis: 1, 1
- Phenylacetyl-CoA pathway: 1, 5
- Photosynthesis: 1, 0
- Respiratory chain: 1, 2
- Glycine, serine and threonine metabolism: 1, 1
- One carbon pool by folate: 1, 1
- Glutathione metabolism: 1, 1
- Terpenoid backbone biosynthesis: 1, 1
- Energy Metabolism: 1, 0
- Laminarine Metabolism: 1, 1
- Inositol phosphate metabolism: 1, 1
- Inositol Metabolism: 1, 1
- Nicotinate and nicotinamide metabolism: 1, 1
- Channel-type facilitator: 1, 1
- Purine metabolism: 1, 1
- Other: 1, 0
- Photorespiration/Glyoxylate Degredation: 1, 0
- Folate biosynthesis: 1, 1
- Phenylalanine metabolism: 1, 5
- CoA Biosynthesis: 1, 1
- Vitamin B6 metabolism: 1, 1
- Pyridoxine Metabolism: 1, 1
- Alternate Carbon source: 1, 0
- Fructose and mannose metabolism: 1, 2
- Oxidoreduction of electron transfer metabolites: 1, 1
- Lipopolysaccharide biosynthesis: 1, 1
- Cofactor and Prosthetic Group Metabolism: 1, 4
- Tryptophan metabolism: 1, 2
- Nucleotides and nucleic acids: 1, 0

Biomass reaction Biomass reaction: 0.000215957 10-Formyltetrahydrofolate + 0.497466 L-Alanine + 0.000215957 S-Adenosyl-L-methionine + 0.286451 L-Arginine + 0.233442 L-Asparagine + 0.233442 L-Aspartate + 52.4155 ATP + 0.00504062 Calcium + 0.00504062 Chloride + 0.000557809 Coenzyme A + 9.68419e-05 Co2+ + 0.129292 CTP + 0.000686609 Cu2+ + 0.0886878 L-Cysteine + 0.0253397 DATP + 0.0261638 DCTP + 0.0261638 DGTP + 0.0253397 DTTP + 0.000215957 Flavin adenine dinucleotide oxidized + 0.00650293 Fe2+ + 0.00756142 Fe3+ + 0.254849 L-Glutamine + 0.254849 L-Glutamate + 0.59329 Glycine + 0.208303 GTP + 47.0666 H2O + 0.0917461 L-Histidine + 0.281354 L-Isoleucine + 0.189029 Potassium + 0.436303 L-Leucine + 0.332324 L-Lysine + 0.148832 L-Methionine + 0.00840103 Magnesium + 0.000215957 5,10-Methylenetetrahydrofolate + 0.000669178 Mn2+ + 9.68419e-05 Menaquinol 8 + 0.00177318 Nicotinamide adenine dinucleotide + 0.000432883 Nicotinamide adenine dinucleotide phosphate + 0.179414 L-Phenylalanine + 0.214074 L-Proline + 0.000215957 Pyridoxal 5'-phosphate + 0.000215957 Riboflavin + 0.208977 L-Serine + 0.004201 Sulfate + 0.000215957 5,6,7,8-Tetrahydrofolate + 0.000215957 Thiamine diphosphate + 0.245675 L-Threonine + 0.0550478 L-Tryptophan + 0.133541 L-Tyrosine + 0.0968419 Undecaprenyl-diphospho-N-acetylmuramoyl-(N-acetylglucosamine)-L-ala-D-glu-meso-2,6-diaminopimeloyl-D-ala-D-ala + 0.139553 UTP + 0.409798 L-Valine + 0.000330231 Zinc => 52.2462 ADP + 52.2462 H+ + 52.242 Phosphate + 0.749462 Diphosphate